Bacterial chemotaxis - Chryseobacterium gleum
KEGG pathway cgle02030
Organism: Chryseobacterium gleum (Prokaryotes > Bacteria > Bacteroidota > Chryseobacterium)
Genes are placed on KEGG's reference pathway by orthology. The organism may not use every step.
Class: Cellular Processes > Cell motility

Genes:
  cheB (NCTC11432_00187): Chemotaxis response regulator protein-glutamate methylesterase [K03412; EC 3.1.1.61, 3.5.1.44]
  cheR (NCTC11432_00186): Chemotaxis protein methyltransferase [K00575; EC 2.1.1.80]
